Type II secretion/Type IV pili in Clavibacter michiganensis sub sepedonicus ATCC 33113

Genome GCF_000069225.1 (Actinomycetota); 1 of 27 orthologous groups present.

- GspO, Type II secretion system/type IV prepilin peptidase GspO/PulO/PilD (COG1989): CMS_RS14830 (WP_012300226.1, 208 aa)
Not found in this genome: EpsS (COG6003), FimT (COG4970), GspC (COG3031), GspD (COG1450), GspE (COG2804), GspF (COG1459), GspL (COG4972), GspM (COG3166), GspN (COG6001), GspO (COG2165), GspS (COG6002), ComE (COG4796), PulJ (COG4795), PilO (COG3167), FimV (COG3170), PilA (COG4969), PilE (COG4968), PilF (COG3063), PilJ (COG6004), PilT (COG2805), PilV (COG4967), PilW (COG4966), PilX (COG4726), PilY1 (COG3419), PilX2 (COG6006), PilY2 (COG6005)
